Biotin biosynthesis in Calditerrivibrio nitroreducens DSM 19672

Class: Cofactor biosynthesis. Proteins placed by automatic annotation (unreviewed entries).

Sub-pathway: 7,8-diaminononanoate from 8-amino-7-oxononanoate (SAM route)
Step 1 of 1: adenosylmethionine--8-amino-7-oxononanoate transaminase (EC 2.6.1.62). Genes: bioA (Calni_1052, E4TI47)
  (8S)-8-amino-7-oxononanoate + S-adenosyl-L-methionine = S-adenosyl-4-methylsulfanyl-2-oxobutanoate + (7R,8S)-7,8-diammoniononanoate [RHEA:16861]

Sub-pathway: biotin from 7,8-diaminononanoate
Step 1 of 2: dethiobiotin synthase (EC 6.3.3.3). Genes: bioD (Calni_1371, E4TJT3)
  (7R,8S)-7,8-diammoniononanoate + CO2 + ATP = (4R,5S)-dethiobiotin + ADP + phosphate + 3 H(+) [RHEA:15805]
  (7R,8S)-8-amino-7-(carboxyamino)nonanoate + ATP = (4R,5S)-dethiobiotin + ADP + phosphate + H(+) [RHEA:63684]
Step 2 of 2: biotin synthase (EC 2.8.1.6). Genes: bioB (Calni_1516, E4TER7)
  (4R,5S)-dethiobiotin + (sulfur carrier)-SH + 2 reduced [2Fe-2S]-[ferredoxin] + 2 S-adenosyl-L-methionine = (sulfur carrier)-H + biotin + 2 5'-deoxyadenosine + 2 L-methionine + 2 oxidized [2Fe-2S]-[ferredoxin] [RHEA:22060]
